One subsystem of EMBL GEMs Hamadaea tsunoensis DSM 44101, a genome-scale metabolic model of Hamadaea tsunoensis DSM 44101: 9 reactions and 13 genes.
The model file names no subsystems; reactions are grouped by the subsystem or pathway that their identifiers have in BiGG, VMH, KEGG or MetaCyc, so a group may be only a fragment of its pathway.

1. D-serine dehydrogenase
   Nicotinamide adenine dinucleotide phosphate + D-Serine ⇌ 2-Aminomalonate semialdehyde + H+ + Nicotinamide adenine dinucleotide phosphate - reduced  (cytosol)
   Genes: WP_027341818.1

2. L-serine dehydrogenase, EC 1.1.1.276
   Nicotinamide adenine dinucleotide phosphate + L-Serine ⇌ 2-Aminomalonate semialdehyde + H+ + Nicotinamide adenine dinucleotide phosphate - reduced  (cytosol)
   Genes: WP_027341818.1 or WP_027342925.1

3. Phosphoglycerate dehydrogenase, EC 1.1.1.95
   3-Phospho-D-glycerate + Nicotinamide adenine dinucleotide → 3-Phosphohydroxypyruvate + H+ + Nicotinamide adenine dinucleotide - reduced  (cytosol)
   Genes: WP_027346669.1

4. Phosphoserine transaminase, EC 2.6.1.52
   3-Phosphohydroxypyruvate + L-Glutamate → 2-Oxoglutarate + O-Phospho-L-serine  (cytosol)
   Genes: WP_027342477.1

5. Phosphoserine phosphatase (L-serine), EC 3.1.3.3
   H2O + O-Phospho-L-serine → Phosphate + L-Serine  (cytosol)
   Genes: WP_027341797.1 or WP_027346830.1 or WP_051367616.1

6. Glycine hydroxymethyltransferase, reversible, EC 2.1.2.1
   L-Serine + 5,6,7,8-Tetrahydrofolate ⇌ Glycine + H2O + 5,10-Methylenetetrahydrofolate  (cytosol)
   Genes: WP_027343806.1

7. Glycine C-acetyltransferase, EC 2.3.1.37
   Acetyl-CoA + Glycine ⇌ L-2-Amino-3-oxobutanoate + Coenzyme A  (cytosol)

8. L-serine deaminase, EC 4.3.1.19
   L-Serine → Ammonium + Pyruvate  (cytosol)
   Genes: WP_027341667.1 or WP_027342459.1 or WP_027347271.1

9. Sarcosine oxidase, EC 1.5.3.1
   H2O + O2 + Sarcosine → Formaldehyde + Glycine + Hydrogen peroxide  (cytosol)
   Genes: WP_027343999.1 or WP_034590411.1

Genes: WP_027341818.1, WP_027343806.1, WP_027342925.1, WP_027346669.1, WP_027342477.1, WP_027341797.1, WP_027346830.1, WP_051367616.1, WP_027343999.1, WP_034590411.1, WP_027341667.1, WP_027342459.1, WP_027347271.1

Subsystem: Glycine and Serine Metabolism